Organism: Sorghum bicolor
Source: MapMan bin assignment (PLAZA 5.0)

Genes assigned to this bin (2):
- LOC8068258 (glycine-rich protein 2)
- LOC8066848 (glycine-rich protein 2)

MapMan bin: RNA processing > RNA chaperone activities > RNA chaperone (CSP)
Identifier: 16.7.1
Parent bin: RNA processing > RNA chaperone activities
